Trehalose biosynthesis I

Organism: Panicum hallii ("FIL2")
Source: Plant Reactome R-PHA-1119516; GO: trehalose biosynthetic process (GO:0005992)

Inferred computationally, by protein orthology, from the curated rice pathway; names of forms and residue numbers follow that pathway's proteins.

Parent pathway: Carbohydrate metabolism

Steps in order:

(1) alpha,alpha-trehalose-phosphate synthase (UDP-forming)
Inputs: G6P + UDP-Glc
Outputs: UDP + αα-T6P + H+
Takes place in: cytosol
Enzyme or catalyst: alpha,alpha-trehalose-phosphate synthase (UDP-forming), alpha,alpha-trehalose-phosphate synthase (UDP-forming) activity (EC 2.4.1.15)
Where:
  G6P = alpha-D-glucose 6-phosphate(2-)
  UDP-Glc = UDP-alpha-D-glucose(2-)
  αα-T6P = alpha,alpha-trehalose 6-phosphate
  alpha,alpha-trehalose-phosphate synthase (UDP-forming) = any of GQ55_9G558600, GQ55_2G247300, GQ55_3G200900, GQ55_2G242100, GQ55_1G418200, GQ55_1G014200
Next: step 2

(2) Trehalose-phosphatase
Inputs: αα-T6P + H2O
Outputs: alpha,alpha'-trehalose + Pi
Takes place in: cytosol
Enzyme or catalyst: GQ55_9G406700, trehalose-phosphatase activity (EC 3.1.3.12)

Members (7): GQ55_1G014200, GQ55_1G418200, GQ55_2G242100, GQ55_2G247300, GQ55_3G200900, GQ55_9G406700, GQ55_9G558600